Organism: Secale cereale
Source: MapMan bin assignment (PLAZA 5.0)

Genes assigned to this bin (11):
GWHGASIY042859, GWHGASIY017598, GWHGASIY032236, GWHGASIY011736, GWHGASIY043665, GWHGASIY034914, GWHGASIY008997, GWHGASIY002357, GWHGASIY012788, GWHGASIY025366, GWHGASIY015433

MapMan bin: Phytohormone action > cytokinin > perception and signal transduction > A-type ARR response negative regulator
Identifier: 11.4.2.5
Parent bin: Phytohormone action > cytokinin > perception and signal transduction
